CTP biosynthesis via de novo pathway in Desulfurococcus mucosus DSM 2162

Class: Pyrimidine metabolism. Proteins placed by automatic annotation (unreviewed entries).

Sub-pathway: CTP from UDP
Step 2 of 2: CTP synthase (glutamine hydrolyzing) (EC 6.3.4.2). Genes: pyrG (Desmu_0220, E8R7P4)
  UTP + L-glutamine + ATP + H2O = CTP + L-glutamate + ADP + phosphate + 2 H(+) [RHEA:26426]
  L-glutamine + H2O = L-glutamate + NH4(+) [RHEA:15889]
  UTP + NH4(+) + ATP = CTP + ADP + phosphate + 2 H(+) [RHEA:16597]
